Pathway: Terpenoid backbone biosynthesis - Bdellovibrio bacteriovorus Tiberius
KEGG pathway bbat00900
Organism: Bdellovibrio bacteriovorus Tiberius (Prokaryotes > Bacteria > Bdellovibrionota > Bdellovibrio)
The steps and any description are KEGG's general ones. This genome's genes are matched to them by orthology.
Class: Metabolism > Metabolism of terpenoids and polyketides

Terpenoids, also known as isoprenoids, are a large class of natural products consisting of isoprene (C5) units. There are two biosynthetic pathways, the mevalonate pathway and the non-mevalonate pathway or the MEP/DOXP pathway, for the terpenoid building blocks: isopentenyl diphosphate (IPP) and dimethylallyl diphosphate (DMAPP). The action of prenyltransferases then generates higher-order building blocks: geranyl diphosphate (GPP), farsenyl diphosphate (FPP), and geranylgeranyl diphosphate (GGPP), which are the precursors of monoterpenoids (C10), sesquiterpenoids (C15), and diterpenoids (C20), respectively. Condensation of these building blocks gives rise to the precursors of sterols (C30) and carotenoids (C40). The MEP/DOXP pathway is absent in higher animals and fungi, but in green plants the MEP/DOXP and mevalonate pathways co-exist in separate cellular compartments. The MEP/DOXP pathway, operating in the plastids, is responsible for the formation of essential oil monoterpenes and linalyl acetate, some sesquiterpenes, diterpenes, and carotenoids and phytol. The mevalonate pathway, operating in the cytosol, gives rise to triterpenes, sterols, and most sesquiterpenes.

C10-C20 isoprenoid biosynthesis, bacteria (module M00364, complete in this genome):
1. Dimethylallyl diphosphate + Isopentenyl diphosphate => Geranyl diphosphate. Dimethylallyl diphosphate + Isopentenyl diphosphate <=> Diphosphate + Geranyl diphosphate (R01658, EC 2.5.1.1). Catalysed by geranylgeranyl diphosphate synthase, type II: yqiD (Bdt_0183).
2. Geranyl diphosphate + Isopentenyl diphosphate => trans,trans-Farnesyl diphosphate. Geranyl diphosphate + Isopentenyl diphosphate <=> Diphosphate + trans,trans-Farnesyl diphosphate (R02003, EC 2.5.1.10). Catalysed by geranylgeranyl diphosphate synthase, type II: yqiD.
3. trans,trans-Farnesyl diphosphate + Isopentenyl diphosphate => Geranylgeranyl diphosphate. trans,trans-Farnesyl diphosphate + Isopentenyl diphosphate <=> Diphosphate + Geranylgeranyl diphosphate (R02061, EC 2.5.1.29). Catalysed by geranylgeranyl diphosphate synthase, type II: yqiD.

C5 isoprenoid biosynthesis, mevalonate pathway (module M00095, partly present):
1. Acetyl-CoA <=> Acetoacetyl-CoA. 2 Acetyl-CoA <=> CoA + Acetoacetyl-CoA (R00238, EC 2.3.1.9). Catalysed by acetyl-CoA C-acetyltransferase: Bdt_2033, Bdt_2056.
2. Acetoacetyl-CoA + Acetyl-CoA => (S)-3-Hydroxy-3-methylglutaryl-CoA. Reaction R01978. No gene is listed for this step.
3. (S)-3-Hydroxy-3-methylglutaryl-CoA => (R)-Mevalonate. Reaction R02082. No gene is listed for this step.
4. (R)-Mevalonate => (R)-5-Phosphomevalonate. ATP + (R)-Mevalonate <=> ADP + (R)-5-Phosphomevalonate (R02245, EC 2.7.1.36). Catalysed by mevalonate kinase: mvk (Bdt_1619).
5. (R)-5-Phosphomevalonate => (R)-5-Diphosphomevalonate. Reaction R03245. No gene is listed for this step.
6. (R)-5-Diphosphomevalonate => Isopentenyl diphosphate. ATP + (R)-5-Diphosphomevalonate <=> ADP + Orthophosphate + Isopentenyl diphosphate + CO2 (R01121, EC 4.1.1.33). Catalysed by diphosphomevalonate decarboxylase: Bdt_1618.
7. Isopentenyl diphosphate <=> Dimethylallyl diphosphate (R01123, EC 5.3.3.2). Catalysed by isopentenyl-diphosphate Delta-isomerase: Bdt_1615.

Further reactions:
- (S)-3-Hydroxy-3-methylglutaryl-CoA <=> (R)-Mevalonate. (R)-Mevalonate + CoA + 2 NAD+ <=> (S)-3-Hydroxy-3-methylglutaryl-CoA + 2 NADH + 2 H+ (R02081, EC 1.1.1.88). Catalysed by hydroxymethylglutaryl-CoA reductase: Bdt_1616.
- trans,trans-Farnesyl diphosphate => di-trans,poly-cis-Undecaprenyl diphosphate. trans,trans-Farnesyl diphosphate + 8 Isopentenyl diphosphate <=> di-trans,poly-cis-Undecaprenyl diphosphate + 8 Diphosphate (R06447, EC 2.5.1.31). Catalysed by undecaprenyl diphosphate synthase: uppS (Bdt_3663).
- trans,trans-Farnesyl diphosphate => all-trans-Octaprenyl diphosphate. trans,trans-Farnesyl diphosphate + 5 Isopentenyl diphosphate <=> all-trans-Octaprenyl diphosphate + 5 Diphosphate (R09248, EC 2.5.1.90). Catalysed by octaprenyl-diphosphate synthase: ispB (Bdt_0535).

Modules complete in this genome:
- C10-C20 isoprenoid biosynthesis, bacteria (M00364)
